Organism: Hordeum vulgare
Source: PlantRegMap
Method: promoter scan with the factor's binding motif, no further support

Genes with the motif in their promoter (369):
MLOC_56103, MLOC_36693, MLOC_37782, MLOC_52728, MLOC_6125, MLOC_58970, MLOC_11180, MLOC_68702, MLOC_66580, MLOC_53790, MLOC_53891, MLOC_13871, MLOC_9466, MLOC_53828, MLOC_12053, MLOC_18137, MLOC_59546, MLOC_5968, MLOC_57550, MLOC_6403, MLOC_4295, MLOC_52574, MLOC_19471, MLOC_79498, MLOC_71676,
MLOC_57800, MLOC_73857, MLOC_35121, MLOC_44485, MLOC_32718, EPlHVUG00000001545, MLOC_37060, MLOC_21808, MLOC_18875, MLOC_59533, MLOC_13363, MLOC_66623, MLOC_1509, MLOC_55868, MLOC_35099, MLOC_4742, MLOC_42311, MLOC_70761, MLOC_9912, MLOC_74318, MLOC_5102, MLOC_53881, MLOC_14009, MLOC_46256, MLOC_68846,
MLOC_26715, MLOC_12810, MLOC_11266, MLOC_68717, MLOC_10169, MLOC_13122, MLOC_65195, MLOC_64231, MLOC_16734, MLOC_73117, MLOC_77140, MLOC_81027, MLOC_20045, MLOC_59093, MLOC_10907, MLOC_60672, MLOC_74635, MLOC_61327, MLOC_67028, MLOC_34262, MLOC_80875, MLOC_11933, MLOC_41820, MLOC_74495, MLOC_12654,
MLOC_65041, MLOC_11732, MLOC_74150, MLOC_61340, MLOC_53689, MLOC_35750, MLOC_72568, MLOC_43830, MLOC_12265, MLOC_66578, MLOC_59238, MLOC_37328, MLOC_16643, MLOC_63770, MLOC_67228, MLOC_50694, MLOC_31523, MLOC_57557, MLOC_52387, MLOC_59736, MLOC_53922, MLOC_7195, MLOC_66326, MLOC_44274, MLOC_6947,
MLOC_1248, MLOC_44387, MLOC_15501, MLOC_73530, MLOC_12156, MLOC_57933, MLOC_21397, MLOC_20759, MLOC_1614, MLOC_61799, MLOC_10322, MLOC_78084, MLOC_13690, MLOC_60268, MLOC_63187, MLOC_31732, MLOC_63808, MLOC_74689, MLOC_73304, MLOC_55120, MLOC_60595, MLOC_26843, MLOC_53722, MLOC_10989, MLOC_19010,
MLOC_61003, MLOC_51490, MLOC_51513, MLOC_17932, MLOC_44533, MLOC_5618, MLOC_57353, MLOC_59412, MLOC_9200, MLOC_19824, MLOC_34622, MLOC_61156, MLOC_64963, MLOC_34502, MLOC_54618, MLOC_58917, MLOC_62377, MLOC_72934, MLOC_64085, MLOC_63554, MLOC_58450, MLOC_64376, MLOC_44802, MLOC_63722, MLOC_58793,
MLOC_14106, MLOC_66648, MLOC_65532, MLOC_69379, MLOC_72174, MLOC_57834, MLOC_74488, MLOC_67650, MLOC_59580, MLOC_15778, MLOC_57247, MLOC_59693, MLOC_229, MLOC_59994, MLOC_67419, MLOC_25901, MLOC_75083, MLOC_59421, MLOC_67422, MLOC_40592, MLOC_45055, MLOC_3125, MLOC_2539, MLOC_70839, MLOC_5853,
MLOC_10262, MLOC_58276, MLOC_15713, MLOC_56772, MLOC_59075, MLOC_78378, MLOC_13624, MLOC_55669, MLOC_63574, MLOC_62491, MLOC_59049, MLOC_57684, MLOC_20798, MLOC_60139, MLOC_60371, MLOC_67147, MLOC_65279, MLOC_69717, MLOC_5405, MLOC_38385, MLOC_24477, MLOC_51106, MLOC_4991, MLOC_38514, MLOC_39907,
MLOC_30801, MLOC_22506, MLOC_7127, MLOC_78026, MLOC_59737, MLOC_19246, MLOC_81459, MLOC_63732, MLOC_65297, MLOC_56433, MLOC_6127, MLOC_17726, MLOC_67343, MLOC_63186, MLOC_61971, MLOC_43891, MLOC_750, MLOC_68319, MLOC_67619, MLOC_16408, MLOC_61174, MLOC_44971, MLOC_55137, MLOC_59261, MLOC_45138,
MLOC_6952, MLOC_44694, MLOC_63242, MLOC_71658, MLOC_72616, MLOC_57085, MLOC_19593, MLOC_51052, MLOC_69776, MLOC_74620, MLOC_5128, MLOC_13809, MLOC_68379, MLOC_22197, MLOC_79048, MLOC_69766, MLOC_8589, MLOC_22651, MLOC_38805, MLOC_39833, MLOC_46045, MLOC_69611, MLOC_43080, MLOC_3894, MLOC_56544,
MLOC_18435, MLOC_64795, MLOC_34282, MLOC_6973, MLOC_78492, MLOC_37712, MLOC_61507, MLOC_11024, MLOC_53087, MLOC_1373, MLOC_61547, MLOC_14401, MLOC_9844, MLOC_70421, MLOC_15177, MLOC_11634, MLOC_72933, MLOC_56559, MLOC_18180, MLOC_11299, MLOC_26114, MLOC_69642, MLOC_40317, MLOC_63900, MLOC_32111,
MLOC_67780, MLOC_56074, MLOC_67651, MLOC_26028, MLOC_51499, MLOC_69457, MLOC_81131, MLOC_13819, MLOC_66382, MLOC_59659, MLOC_21438, MLOC_55140, MLOC_71261, MLOC_46970, MLOC_75896, MLOC_70728, MLOC_26370, MLOC_26681, MLOC_68895, MLOC_53084, MLOC_79423, MLOC_10045, MLOC_71715, MLOC_71198, MLOC_80281,
MLOC_3613, MLOC_63773, MLOC_72003, MLOC_43207, MLOC_16370, MLOC_67569, MLOC_19798, MLOC_77669, MLOC_56649, MLOC_12897, MLOC_73626, MLOC_5855, MLOC_63834, MLOC_54206, MLOC_52947, MLOC_65683, MLOC_67366, MLOC_59390, MLOC_16595, MLOC_80009, MLOC_65812, MLOC_13740, MLOC_53357, MLOC_57810, MLOC_13446,
MLOC_75073, MLOC_36985, MLOC_39626, MLOC_39638, MLOC_351, MLOC_81884, MLOC_4070, MLOC_13099, MLOC_22590, MLOC_11943, MLOC_4555, MLOC_76431, MLOC_74532, MLOC_36387, MLOC_75616, MLOC_37267, MLOC_13390, MLOC_13440, MLOC_79443, MLOC_22085, MLOC_56417, MLOC_67500, MLOC_78414, MLOC_59623, MLOC_43327,
MLOC_5124, MLOC_56812, MLOC_34316, MLOC_67310, MLOC_6380, MLOC_62918, MLOC_31879, MLOC_17044, MLOC_64842, MLOC_14621, MLOC_65901, MLOC_13069, MLOC_64689, MLOC_80190, MLOC_53317, MLOC_50503, MLOC_76271, MLOC_80115, MLOC_41265

Regulon: MLOC_24269 targets
